Molybdopterin biosynthesis in Corynebacterium glutamicum ATCC 13032

Genome GCF_000011325.1 (Actinomycetota); 10 of 12 orthologous groups present.

- ModA, ABC-type molybdate transport system, periplasmic component (COG0725): CGL_RS01120 (WP_011013478.1, 268 aa)
- ModB, ABC-type molybdate transport system, permease component (COG4149): CGL_RS01115 (WP_011013477.1, 279 aa)
- MoaA, GTP 3',8-cyclase MoaA (COG2896; EC 4.1.99.22): CGL_RS05965 (WP_011014195.1, 377 aa)
- MoaC, Molybdenum cofactor biosynthesis enzyme MoaC (COG0315; EC 4.6.1.17): CGL_RS01105 (WP_011013475.1, 156 aa)
- MoaE, Molybdopterin synthase catalytic subunit MoaE (COG0314; EC 2.8.1.12): CGL_RS01095 (WP_011013473.1, 152 aa)
- MoaD, Molybdopterin synthase sulfur carrier subunit MoaD (COG1977; EC 2.8.1.12): CGL_RS01125 (WP_003863405.1, 85 aa)
- MobA, Molybdopterin-guanine dinucleotide biosynthesis protein A (COG0746; EC 2.7.7.77): CGL_RS05955 (WP_011014193.1, 187 aa)
- ThiF, Molybdopterin biosynthesis adenylyltransferase (COG0476; EC 2.7.7.80): CGL_RS01090 (WP_011013472.1, 357 aa), CGL_RS10150 (WP_011014840.1, 358 aa)
- MoeA, Molybdopterin Mo-transferase (COG0303; EC 2.10.1.1): CGL_RS01110 (WP_011013476.1, 394 aa), CGL_RS04435 (WP_003858461.1, 419 aa), CGL_RS05960 (WP_011014194.1, 403 aa)
- MoaB, Molybdopterin adenylyltransferase MoaB/MogA (COG0521; EC 2.7.7.75): CGL_RS01100 (WP_011013474.1, 153 aa), CGL_RS04405 (WP_003858456.1, 195 aa), CGL_RS05935 (WP_011014189.1, 162 aa)
Not found in this genome: ModC (COG4148), MobB (COG1763)
